A KEGG organism pathway
Organism: Haloquadratum walsbyi C23 (Prokaryotes > Archaea > Methanobacteriota > Haloquadratum)
The steps and any description are KEGG's general ones. This genome's genes are matched to them by orthology.

## Reaction sequence 1
(1) Propanoyl-CoA => (S)-Methylmalonyl-CoA. ATP + Propanoyl-CoA + HCO3- <=> ADP + Orthophosphate + (S)-Methylmalonyl-CoA (R01859, EC 6.4.1.3). Catalysed by acetyl-CoA/propionyl-CoA/long-chain acyl-CoA carboxylase, biotin carboxylase, biotin carboxyl carrier protein: pccA (Hqrw_3306); acetyl-CoA/propionyl-CoA carboxylase carboxyl transferase subunit: pccB (Hqrw_3534); acetyl-CoA/propionyl-CoA carboxylase, PccX subunit: pccX (Hqrw_3533).
(2) (S)-Methylmalonyl-CoA <=> (R)-Methylmalonyl-CoA. (R)-Methylmalonyl-CoA <=> (S)-Methylmalonyl-CoA (R02765, EC 5.1.99.1). Catalysed by methylmalonyl-CoA/ethylmalonyl-CoA epimerase: mce (Hqrw_2663).
(3) (R)-Methylmalonyl-CoA <=> Succinyl-CoA (R00833, EC 5.4.99.2). Catalysed by methylmalonyl-CoA mutase, N-terminal domain: mmcA (Hqrw_2661); methylmalonyl-CoA mutase, C-terminal domain: mmcB (Hqrw_2545).

## Further reactions
* Propanoyl-CoA <=> Propionyladenylate. Propionyladenylate + CoA <=> AMP + Propanoyl-CoA (R00926, EC 6.2.1.1). Catalysed by acetyl-CoA synthetase: acs1 (Hqrw_1639).
* Propionyladenylate <=> Propanoate. ATP + Propanoate <=> Diphosphate + Propionyladenylate (R01354, EC 6.2.1.1). Catalysed by acetyl-CoA synthetase: acs1.
* Propanoyl-CoA => 2-Oxobutanoate. 2 Oxidized ferredoxin + 2-Oxobutanoate + CoA <=> 2 Reduced ferredoxin + Propanoyl-CoA + CO2 + 2 H+ (R01199, EC 1.2.7.1). Catalysed by pyruvate ferredoxin oxidoreductase alpha subunit: porA (Hqrw_3880); pyruvate ferredoxin oxidoreductase beta subunit: porB (Hqrw_3879).
* Acetyl-CoA => Malonyl-CoA. ATP + Acetyl-CoA + HCO3- <=> ADP + Orthophosphate + Malonyl-CoA (R00742, EC 6.4.1.2). Catalysed by acetyl-CoA/propionyl-CoA/long-chain acyl-CoA carboxylase, biotin carboxylase, biotin carboxyl carrier protein: pccA; acetyl-CoA/propionyl-CoA carboxylase carboxyl transferase subunit: pccB; acetyl-CoA/propionyl-CoA carboxylase, PccX subunit: pccX.
* Succinate <=> Succinyl-CoA. ATP + Succinate + CoA <=> ADP + Orthophosphate + Succinyl-CoA (R00405, EC 6.2.1.5). Catalysed by succinyl-CoA synthetase alpha subunit: sucD (Hqrw_3250); succinyl-CoA synthetase beta subunit: sucC (Hqrw_3251).
* Glycerone phosphate => Methylglyoxal. Glycerone phosphate <=> Methylglyoxal + Orthophosphate (R01016, EC 4.2.3.3). Catalysed by methylglyoxal synthase: mgsA (Hqrw_1626).

This pathway is Propanoate metabolism - Haloquadratum walsbyi C23.
KEGG pathway hwc00640
Class: Metabolism > Carbohydrate metabolism

## Modules complete in this genome
* Propanoyl-CoA metabolism, propanoyl-CoA => succinyl-CoA (M00741)
